Predicted complex LAT-ZDHHC20-ZDHHC6
Organism: Homo sapiens
Complex Portal accession: CPX-12240

Components:
LAT (Linker for activation of T-cells family member 1, UniProt O43561)
ZDHHC20 (Palmitoyltransferase ZDHHC20, UniProt Q5W0Z9)
ZDHHC6 (Palmitoyltransferase ZDHHC6, UniProt Q9H6R6)

hu.MAP: huMAP3_10414.1
Evidence: machine learning method evidence used in automatic assertion (ECO:0008004)